One subsystem of Gut microbiome atlas model msp_0991, a genome-scale metabolic model of unclassified Bacteroidales (metagenomic species pangenome msp_0991): 5 reactions.
The model file names no subsystems; reactions are grouped by the subsystem or pathway that their identifiers have in BiGG, VMH, KEGG or MetaCyc, so a group may be only a fragment of its pathway.

reaction | equation | compartment | EC | gene rule | PMID
acetaldehyde:NAD+ oxidoreductase (CoA-acetylating) | NAD + CoA + Acetaldehyde → NADH + Acetyl-CoA + H+ | cytosol | 1.2.1.10 | - | -
L-Phenylalanine:2-oxoglutarate aminotransferase | 2-Oxoglutarate + L-Phenylalanine ⇌ L-Glutamate + Phenylpyruvate | cytosol | 2.6.1.1, 2.6.1.1, 2.6.1.9, 2.6.1.5, 2.6.1.57, 2.6.1.58, 2.6.1.9 | - | -
4-hydroxy-2-oxopentanoate pyruvate-lyase | Pyruvate + Acetaldehyde ⇌ 4-Hydroxy-2-oxovalerate | cytosol | 4.1.3.39 | - | -
S-Adenosyl-L-methionine:caffeoyl-CoA 3-O-methyltransferase | S-Adenosyl-L-methionine + Caffeoyl-CoA → S-Adenosyl-homocysteine + H+ + Feruloyl-CoA | cytosol | 2.1.1.104 | - | -
2-oxopent-4-enoate hydratase | H2O + Oxopent-4-enoate → 4-Hydroxy-2-oxovalerate | cytosol | 4.2.1.80 | - | -

Subsystem: Phenylalanine metabolism